A KEGG organism pathway
Organism: Geobacter metallireducens (Prokaryotes > Bacteria > Thermodesulfobacteriota > Geobacter)
Derived from the reference map by orthology, which does not show that the pathway is active here.

## Genes
  folA (Gmet_2947): dihydrofolate reductase [K00287; EC 1.5.1.3]
  metH (Gmet_0549): 5-methyltetrahydrofolate--homocysteine S-methyltransferase, cobalamin-dependent [K00548; EC 2.1.1.13]
  glyA (Gmet_1605): serine hydroxymethyltransferase [K00600; EC 2.1.2.1]
  Gmet_1179: 5-formyltetrahydrofolate cyclo-ligase [K01934; EC 6.3.3.2]

The pathway described above: Folate transport and metabolism - Geobacter metallireducens
KEGG pathway gme04981
Class: Organismal Systems > Digestive system
